A KEGG organism pathway
Organism: Shouchella clausii (Prokaryotes > Bacteria > Bacilli > Shouchella)
The steps and any description are KEGG's general ones. This genome's genes are matched to them by orthology.

[Reactions]
- L-Methionine => S-Adenosyl-L-methionine. Orthophosphate + Diphosphate + S-Adenosyl-L-methionine <=> ATP + L-Methionine + H2O (R00177, EC 2.5.1.6). Catalysed by S-adenosylmethionine synthetase: metK (ABC2878).
- cis-beta-D-Glucosyl-2-hydroxycinnamate => cis-2-Hydroxycinnamate. cis-beta-D-Glucosyl-2-hydroxycinnamate + H2O <=> cis-2-Hydroxycinnamate + D-Glucose (R04998, EC 3.2.1.21). Catalysed by beta-glucosidase: ABC1454.
- 3-Dehydroshikimate => 3,5-Dehydroshikimate. 3-Dehydroshikimate + NADP+ <=> 3,5-Dehydroshikimate + NADPH + H+ (R12885, EC 1.1.1.25). Catalysed by shikimate dehydrogenase: aroD (ABC1638).

[Compounds on the reference map, across all species]
S-Adenosyl-L-methionine; Acetyl-CoA; Oxaloacetate; L-Aspartate; L-Methionine; Phosphoenolpyruvate; L-Tryptophan; L-Phenylalanine; L-Tyrosine; Malonyl-CoA; Anthranilate; Agmatine; p-Coumaroyl-CoA; Chorismate; Prephenate; Caffeoyl-CoA; Geranylgeranyl diphosphate; Feruloyl-CoA; trans-Cinnamate; trans,trans-Farnesyl diphosphate; Indole; Shikimate; Coniferyl alcohol; Squalene; Bergaptol; Xanthotoxol; (S)-2,3-Epoxysqualene; 1-O-Galloyl-beta-D-glucose; 3-(2-Hydroxyphenyl)propanoate; Gallate; Scopolin; Bergapten; Scopoletin; trans-2-Hydroxycinnamate; Xanthotoxin; Isopimpinellin; Dihydrocoumarin; 3-Dehydroshikimate; 5-Hydroxyxanthotoxin; Indoleglycerol phosphate; p-Coumaroylagmatine; Pentagalloylglucose; DIMBOA-glucoside; trans-beta-D-Glucosyl-2-hydroxycinnamate; Nicotianamine; (+)-Pinoresinol; cis-2-Hydroxycinnamate; cis-beta-D-Glucosyl-2-hydroxycinnamate; Coumarin; Zeaxanthin; Dronabinol; Cannabidiol; Gramine; Hordatine A; Hordatine B; Crocetin; Crocin; beta-Amyrin; Echinocystic acid; Ginsenoside Rg1; Quillaic acid; Angelicin; Esculetin; Fraxetin; Marmesin; Psoralen; Scoparone; Umbelliferone; Deoxypodophyllotoxin; Dihydroanhydropodorhizol; Lariciresinol; Matairesinol; Cannabidiolic acid; Podophyllotoxin; 3-Hydroxyindolin-2-one; Indolin-2-one; 2'-Deoxymugineic acid; 3''-Deamino-3''-oxonicotianamine; Mugineic acid; 3-Epihydroxymugineic acid; 3-Epihydroxy-2'-deoxymugineic acid; HBOA; DIBOA; DIBOA-glucoside; Picrocrocin; Safranal; Oleanolic acid; trans-Crocetin (beta-D-glucosyl) (beta-D-gentibiosyl) ester; TRIBOA-glucoside; Isoscopoletin; Osthenol; Demethylsuberosin; Secoisolariciresinol; Feruloylagmatine; (+)-Columbianetin; Crocetin dialdehyde; (3S)-3-Hydroxycyclocitral; Dammarenediol-II; beta-D-Glucosyl crocetin; Bis(beta-D-glucosyl) crocetin; beta-D-Gentiobiosyl crocetin; Cannabigerolate; 3,5,7-Trioxododecanoyl-CoA; 2,4-Dihydroxy-6-pentylbenzoate; (-)-Lariciresinol; (-)-Pinoresinol; (+)-Secoisolariciresinol; Ginsenoside Rb1; Protopanaxadiol; Protopanaxatriol; Ginsenoside Rd; Ginsenoside Rg3; Ginsenoside F2; Ginsenoside F1; beta-Citraurin; Bursehernin; (-)-5'-Demethylyatein; Pluviatolide; 6-Hydroxyferuloyl-CoA; 3-(Aminomethyl)indole; (1H-Indol-3-yl)-N-methylmethanamine; Delta9-Tetrahydrocannabinolate; Sideretin; 2,4-Dihydroxycinnamoyl-CoA; Ginsenoside C-K; (20S)-Ginsenoside Rh2; Ginsenoside Rh1; Bergamottin; Epoxybergamottin; 6',7'-Dihydroxybergamottin; 3,5-Dehydroshikimate; 5,8-Dihydroxypsoralen; 8-Hydroxybergapten; 6,7,8-Trihydroxycoumarin; Quillaic acid 3-O-beta-D-glucuronide; Quillaic acid 3-O-beta-D-galactosyl-1,2-beta-D-glucuronide; Quillaic acid 3-O-beta-D-xylosyl-1,3-(beta-D-galactosyl-1,2)-beta-D-glucuronide; Quillaic acid 3-O-alpha-L-rhamnosyl-1,3-(beta-D-galactosyl-1,2)-beta-D-glucuronide; Quillaic acid 3-O-beta-D-xylosyl-1,3-(beta-D-galactosyl-1,2)-beta-D-glucuronide-28-O-beta-D-fucoside; Quillaic acid 3-O-alpha-L-rhamnosyl-1,3-(beta-D-galactosyl-1,2)-beta-D-glucuronide-28-O-beta-D-fucoside; Quillaic acid 3-O-beta-D-xylosyl-1,3-(beta-D-galactosyl-1,2)-beta-D-glucuronide-28-O-alpha-L-rhamnosyl-1,2-beta-D-fucoside; Quillaic acid 3-O-alpha-L-rhamnosyl-1,3-(beta-D-galactosyl-1,2)-beta-D-glucuronide-28-O-alpha-L-rhamnosyl-1,2-beta-D-fucoside; Quillaic acid 3-O-beta-D-xylosyl-1,3-(beta-D-galactosyl-1,2)-beta-D-glucuronide-28-O-beta-D-xylosyl-1,4-alpha-L-rhamnosyl-1,2-beta-D-fucoside; Quillaic acid 3-O-alpha-L-rhamnosyl-1,3-(beta-D-galactosyl-1,2)-beta-D-glucuronide-28-O-beta-D-xylosyl-1,4-alpha-L-rhamnosyl-1,2-beta-D-fucoside; Quillaic acid 3-O-beta-D-xylosyl-1,3-(beta-D-galactosyl-1,2)-beta-D-glucuronide-28-O-beta-D-xylosyl-1,3-beta-D-xylosyl-1,4-alpha-L-rhamnosyl-1,2-beta-D-fucoside; Quillaic acid 3-O-alpha-L-rhamnosyl-1,3-(beta-D-galactosyl-1,2)-beta-D-glucuronide-28-O-beta-D-xylosyl-1,3-beta-D-xylosyl-1,4-alpha-L-rhamnosyl-1,2-beta-D-fucoside; Quillaic acid 3-O-beta-D-xylosyl-1,3-(beta-D-galactosyl-1,2)-beta-D-glucuronide-28-O-beta-D-apiosyl-1,3-beta-D-xylosyl-1,4-alpha-L-rhamnosyl-1,2-beta-D-fucoside; Quillaic acid 3-O-alpha-L-rhamnosyl-1,3-(beta-D-galactosyl-1,2)-beta-D-glucuronide-28-O-beta-D-apiosyl-1,3-beta-D-xylosyl-1,4-alpha-L-rhamnosyl-1,2-beta-D-fucoside; Quillaic acid 3-O-beta-D-xylosyl-1,3-(beta-D-galactosyl-1,2)-beta-D-glucuronide 28-O-beta-D-apiosyl-1,3-beta-D-xylosyl-1,4-(beta-D-glucosyl-1,3)-alpha-L-rhamnosyl-1,2-(alpha-L-rhamnosyl-1,3)-4-O-acetyl-beta-D-fucoside

The pathway described above: Biosynthesis of various plant secondary metabolites - Shouchella clausii
KEGG pathway bcl00999
Class: Metabolism > Biosynthesis of other secondary metabolites

[Related pathways]
- Glycolysis / Gluconeogenesis; Citrate cycle (TCA cycle); Cysteine and methionine metabolism; Phenylalanine, tyrosine and tryptophan biosynthesis; Terpenoid backbone biosynthesis
